EMBL GEMs Hymenobacter terrenus MIMtkLc17: Glycine and Serine Metabolism
Organism: Hymenobacter terrenus MIMtkLc17
7 reactions and 10 genes.
The model file names no subsystems; reactions are grouped by the subsystem or pathway that their identifiers have in BiGG, VMH, KEGG or MetaCyc, so a group may be only a fragment of its pathway.

1. D-serine dehydrogenase
   NADP+ + D-Serine ⇌ 2-Aminomalonate semialdehyde + H+ + NADPH  (cytosol)
   Genes: WP_046242712.1

2. L-serine dehydrogenase, EC 1.1.1.276
   NADP+ + L-Serine ⇌ 2-Aminomalonate semialdehyde + H+ + NADPH  (cytosol)
   Genes: WP_046242712.1

3. Glycine hydroxymethyltransferase, reversible, EC 2.1.2.1
   L-Serine + 5,6,7,8-Tetrahydrofolate ⇌ Glycine + H2O + 5,10-Methylenetetrahydrofolate  (cytosol)
   Genes: WP_046245897.1

4. Glycine C-acetyltransferase, EC 2.3.1.37
   Acetyl-CoA + Glycine ⇌ L-2-Amino-3-oxobutanoate + CoA  (cytosol)
   Genes: WP_046242514.1 or WP_046247363.1

5. Phosphoglycerate dehydrogenase, EC 1.1.1.95
   3-Phospho-D-glycerate + NAD+ → 3-Phosphohydroxypyruvate + H+ + NADH  (cytosol)
   Genes: WP_046245129.1 or WP_082115802.1

6. Phosphoserine transaminase, EC 2.6.1.52
   3-Phosphohydroxypyruvate + L-Glutamate → 2-Oxoglutarate + O-Phospho-L-serine  (cytosol)
   Genes: WP_046242704.1

7. L-serine deaminase, EC 4.3.1.19
   L-Serine → Ammonium + Pyruvate  (cytosol)
   Genes: WP_046243380.1 or (WP_046242546.1 and WP_046244078.1)

Genes: WP_046242712.1, WP_046245897.1, WP_046242514.1, WP_046247363.1, WP_046245129.1, WP_082115802.1, WP_046242704.1, WP_046243380.1, WP_046242546.1, WP_046244078.1